4-aminobutanoate degradation IV

Organism: Boechera stricta
Source: BstrictaCyc enzyme list, placed on PMN pathways by enzyme name (computationally predicted pathway/genome database)

Identifier: PWY-6473
Synonyms: GABA metabolism during fruit ripening; 4-aminobutyrate degradation IV; 4-aminobutanoic acid degradation IV
Pathway class: 4-Aminobutanoate Degradation
Evidence in the reference record: computational

Summary (from the reference record of this pathway):
General background: 4-aminobutyrate (syn. γ-aminobutyrate - GABA), a non-protein amino acid represents an important component of the free amino acid pool in plants [PMID 10529826]. It has been demonstrated that GABA is involved in many physiological incidents in plants such as stress protection, contribution to C:N balance, regulation of cytosolic pH, defense against pathogens, and a role of osmoregulation in the cell (for comprehensive review see [PMID 15003233]. In addition a new role has been attributed to GABA, the role of a signaling compound involved in plant glutamate regulation [PMID 14624837] [PMID 15003233]. About the pathway: The degradation of γ:-aminobutyrate (also referred to as GABA shunt) comprises basically three enzymatic steps, a decarboyxlation step from glutamate (compare L-glutamate degradation IV), a transamination step that converts GABA into succinic semialdehyde followed by a dehydrogenase that forms succinate. Succinate than may enter the TCA cycle II (plants and fungi) which is a central component of carbohydrate metabolism. The following enzyme, succinic semialdehyde dehydrogenase (SSADH) can catalyze the turnover of the semialdehyde to succinate either using NAD or NADP as cofactors. So far only the NAD-dependent succinic semialdehyde dehydrogenase has been identified and characterized in <Arabidopsis thaliana [PMID 12740438] [PMID 10517851]. Arabiodpsis mutants deficient in SSADH are characterized by the accumulation of reactive oxygen intermediates (ROI) that causes necrotic lesions and dwarfism. Moreover these plants accumulate γ-hydroxybutyrate a side product which may be the reason for observed aberrant phenotypes indicating a possible relationship between GABA shunt and the occurrence of ROI [PMID 15642352]. About This Pathway 4-aminobutanoate is a neurotransmitter inhibitor and is known to lower the blood pressure in humans [PMID 12627188]. The foods containing 4-aminobutanoate or GABA receives a lot of attention due to their known human health benefits. Wheat germ, wine and chocolate are some of the food products containing 4-aminobutanoate. Several plants synthesize GABA under stress conditions such as anaerobic conditions, low pH, low or high temperatures, darkness, and mechanical manipulation. GABA in plants provides protection against oxidative stress, and is also involved in pollen growth and development. Solanum lycopersicum plants have relatively higher levels of GABA [PMID 17955994], the molecular mechanism underlying GABA accumulation and catabolism is only now being revealed with several enzymes in this pathways being cloned and characterized [PMID 18713763]. It is currently assumed that the main GABA transaminase in plants utilizes pyruvate rather than 2-ketoglutarate. In Arabidopsis thaliana, only the AT3G22200-LER gene, which encodes a pyruvate-dependent transminase (GABA-TP), have been isolated. In an in vitro study, recombinant Arabidopsis GABA-TP used pyruvate and glyoxylate but not 2;-ketoglutarate as an amine acceptor. The GABA contents in flowers of an Arabidopsis GABA-TP-disrupted mutant were 100-fold higher than those measured in wild-type plants [PMID 12859897]. Transaminase activity has also been studied in soybean seeds, rice roots, tobacco leaves, radish mature leaves, tomato leaves and potato tubers, and in all of these cases, pyruvate-dependent activities were 1.2-19 times higher than 2-ketoglutarate-dependent activities [PMID 16658005, 16663565]. The dehydrogenases studied from plants so far appear to prefer NAD [PMID 18713763].

Steps:
1. 4-aminobutanoate + pyruvate => succinate semialdehyde + L-alanine (EC 2.6.1.96; RXN-6902)
   enzyme: gamma aminobutyrate transaminase, encoded by Bostr.19424s0440
2. succinate semialdehyde + H2O + NAD+ => succinate + NADH + 2 H+ (EC 1.2.1.24; SUCCINATE-SEMIALDEHYDE-DEHYDROGENASE-RXN)
   enzyme: succinate semialdehyde dehydrogenase (NAD+), encoded by Bostr.20129s0379

Genes (2): Bostr.19424s0440, Bostr.20129s0379
